Transport in Nocardia carnea NBRC 14403
Subsystem of EMBL GEMs Nocardia carnea NBRC 14403, a genome-scale metabolic model of Nocardia carnea NBRC 14403. It holds 85 reactions and 67 genes.
The model file names no subsystems; reactions are grouped by the subsystem or pathway that their identifiers have in BiGG, VMH, KEGG or MetaCyc, so a group may be only a fragment of its pathway.

- H+ [extracellular space] + 2-Phosphoglycolate [extracellular space] ⇌ 2-Phosphoglycolate [cytosol] + H+ [cytosol]. 2 Phosphoglycolate transport inout via proton symport, no gene assigned.
- L Arabinitol [extracellular space] ⇌ L Arabinitol [cytosol]. L arabinitol transport via passive diffusion, no gene assigned.
- Acetyl-cystine-bimane [cytosol] ⇌ Acetyl-cystine-bimane [extracellular space]. ACYSBMNt, no gene assigned.
- L-Asparagine [extracellular space] + H+ [extracellular space] ⇌ L-Asparagine [cytosol] + H+ [cytosol]. L asparagine reversible transport via proton symport, encoded by ON22_RS06785.
- Bimane [cytosol] ⇌ Bimane [extracellular space]. BMNt, no gene assigned.
- R R 2 3 Butanediol [cytosol] ⇌ R R 2 3 Butanediol [extracellular space]. R R  butanediol transport, no gene assigned.
- ATP [cytosol] + H2O [cytosol] + Butanesulfonate [extracellular space] → ADP [cytosol] + H+ [cytosol] + Phosphate [cytosol] + Butanesulfonate [cytosol]. Butanesulfonate transport via ABC system, no gene assigned.
- ATP [cytosol] + Calcium [cytosol] + H2O [cytosol] → ADP [cytosol] + H+ [cytosol] + Phosphate [cytosol] + Calcium [extracellular space]. Calcium efflux  via ABC system (EC 3.6.3, 3.6.3.8), encoded by ON22_RS22880.
- ATP [cytosol] + Cadmium [cytosol] + H2O [cytosol] → ADP [cytosol] + H+ [cytosol] + Phosphate [cytosol] + Cadmium [extracellular space]. Cadmium transport out via ABC system (EC 3.6.3.46), encoded by WP_051158231.1.
- ATP [cytosol] + H2O [cytosol] + Choline [extracellular space] → ADP [cytosol] + Choline [cytosol] + H+ [cytosol] + Phosphate [cytosol]. Choline transport via ABC system, encoded by ON22_RS12765 and ON22_RS32670.
- Co2+ [cytosol] ⇌ Co2+ [extracellular space]. Cobalt (Co+2) transport via diffusion (extracellular to cytoplasm), encoded by ON22_RS20840.
- ATP [cytosol] + H2O [cytosol] + L-Carnitine [extracellular space] → ADP [cytosol] + L-Carnitine [cytosol] + H+ [cytosol] + Phosphate [cytosol]. L-carnitine transport via ABC system, encoded by ON22_RS12765 and ON22_RS32670.
- Cytosine [extracellular space] + H+ [extracellular space] → Cytosine [cytosol] + H+ [cytosol]. Cytosine transport in via proton symport, encoded by ON22_RS05970.
- H+ [extracellular space] + Diacetyl [cytosol] → H+ [cytosol] + Diacetyl [extracellular space]. Diacetyl transport out via proton antiport, no gene assigned.
- D-Alanine [extracellular space] + H+ [extracellular space] ⇌ D-Alanine [cytosol] + H+ [cytosol]. D-alanine transport via proton symport, encoded by ON22_RS16905.
- H+ [extracellular space] + D-Serine [extracellular space] ⇌ H+ [cytosol] + D-Serine [cytosol]. D-serine transport via proton symport, encoded by ON22_RS16905.
- Ethanolamine [extracellular space] + H+ [extracellular space] → Ethanolamine [cytosol] + H+ [cytosol]. Ethanolamine transport inout via proton symport, encoded by eat.
- ATP [cytosol] + H2O [cytosol] + Ethanesulfonate [extracellular space] → ADP [cytosol] + H+ [cytosol] + Phosphate [cytosol] + Ethanesulfonate [cytosol]. Ethanesulfonate transport via ABC system, no gene assigned.
- ATP [cytosol] + H2O [cytosol] + Fe2+ [extracellular space] → ADP [cytosol] + Fe2+ [cytosol] + H+ [cytosol] + Phosphate [cytosol]. Iron (II) transport via ABC system, encoded by obgE or era or (ON22_RS12675 and ON22_RS12670).
- ATP [cytosol] + H2O [cytosol] + Fe3+ [extracellular space] → ADP [cytosol] + Fe3+ [cytosol] + H+ [cytosol] + Phosphate [cytosol]. Iron (III) transport via ABC system (EC 3.6.3.30), encoded by ON22_RS12675 and ON22_RS12670.
- Formate [extracellular space] + H+ [extracellular space] → Formate [cytosol] + H+ [cytosol]. Formate transport in via proton symport, encoded by ON22_RS23340.
- Phosphoenolpyruvate [cytosol] + D-Fructose [extracellular space] → D-Fructose 1-phosphate [cytosol] + Pyruvate [cytosol]. D-fructose transport via PEP:Pyr PTS, no gene assigned.
- Fumarate [extracellular space] + H+ [extracellular space] ⇌ Fumarate [cytosol] + H+ [cytosol]. Fumarate reversible transport via symport, encoded by ON22_RS10900.
- D-Galactonate [extracellular space] + H+ [extracellular space] ⇌ D-Galactonate [cytosol] + H+ [cytosol]. D-galactonate transport via proton symport, reversible, encoded by ON22_RS25970.
- D-Galactose [extracellular space] + H+ [extracellular space] → D-Galactose [cytosol] + H+ [cytosol]. D galactose transport in via proton symport, encoded by ON22_RS18045.
- D-Galacturonate [extracellular space] + H+ [extracellular space] ⇌ D-Galacturonate [cytosol] + H+ [cytosol]. D-galacturonate transport via proton symport, reversible, encoded by ON22_RS25970.
- ATP [cytosol] + H2O [cytosol] + D-Glucose [extracellular space] → ADP [cytosol] + D-Glucose [cytosol] + H+ [cytosol] + Phosphate [cytosol]. D-glucose transport via ABC system (EC 3.6.3.17), encoded by ON22_RS07680 and ON22_RS26055 and ON22_RS26060.
- D-Glucuronate [extracellular space] + H+ [extracellular space] ⇌ D-Glucuronate [cytosol] + H+ [cytosol]. D-glucuronate transport via proton symport, reversible, encoded by ON22_RS25970.
- ATP [cytosol] + H2O [cytosol] + L-Glutamine [extracellular space] → ADP [cytosol] + L-Glutamine [cytosol] + H+ [cytosol] + Phosphate [cytosol]. L-glutamine transport via ABC system (EC 3.6.3.21), encoded by (ON22_RS08410 and ON22_RS35535) or (ON22_RS16980 and WP_033241470.1 and ON22_RS16975 and ON22_RS24725).
- ATP [cytosol] + H2O [cytosol] + L-Glutamate [extracellular space] → ADP [cytosol] + L-Glutamate [cytosol] + H+ [cytosol] + Phosphate [cytosol]. L-glutamate transport via ABC system (EC 3.6.3.21), encoded by ON22_RS10030 and WP_051157391.1.
- ATP [cytosol] + H2O [cytosol] + Beta-1,3/1,4-glucan (Barley, n=6, Glc beta1->3,4 Glc) [extracellular space] → ADP [cytosol] + H+ [cytosol] + Phosphate [cytosol] + Beta-1,3/1,4-glucan (Barley, n=6, Glc beta1->3,4 Glc) [cytosol]. Glucan transport via ATP transporter, no gene assigned.
- ATP [cytosol] + H2O [cytosol] + Beta-1,3/1,4-glucan (Barley, n=4, Glc beta1->3,4 Glc) [extracellular space] → ADP [cytosol] + H+ [cytosol] + Phosphate [cytosol] + Beta-1,3/1,4-glucan (Barley, n=4, Glc beta1->3,4 Glc) [cytosol]. Glucan transport via ATP transporter, no gene assigned.
- ATP [cytosol] + H2O [cytosol] + Glycine betaine [extracellular space] → ADP [cytosol] + Glycine betaine [cytosol] + H+ [cytosol] + Phosphate [cytosol]. Glycine betaine transport via ABC system, encoded by ON22_RS12765 and ON22_RS32670.
- Glycine betaine [extracellular space] + H+ [extracellular space] ⇌ Glycine betaine [cytosol] + H+ [cytosol]. Glycine betaine transport via proton symport, reversible, encoded by ON22_RS07890.
- H+ [periplasm] + Hexadecanoate (n-C16:0) [periplasm] → H+ [cytosol] + Hexadecanoate (n-C16:0) [cytosol]. Hexadecanoate transport via proton symport, encoded by ON22_RS08130.
- ATP [cytosol] + H2O [cytosol] + Hexanesulfonate [extracellular space] → ADP [cytosol] + H+ [cytosol] + Phosphate [cytosol] + Hexanesulfonate [cytosol]. Hexanesulfonate transport via ABC system, no gene assigned.
- H+ [extracellular space] + L-Histidine [extracellular space] ⇌ H+ [cytosol] + L-Histidine [cytosol]. L histidine reversible transport via proton symport, encoded by ON22_RS17465.
- H+ [extracellular space] + L-Isoleucine [extracellular space] ⇌ H+ [cytosol] + L-Isoleucine [cytosol]. L isoleucine reversible transport via proton symport, encoded by ON22_RS12370 and WP_033242097.1.
- H+ [extracellular space] + Myo-Inositol [extracellular space] ⇌ H+ [cytosol] + Myo-Inositol [cytosol]. Inositol transport in via proton symport, no gene assigned.
- ATP [cytosol] + H2O [cytosol] + Isethionate [extracellular space] → ADP [cytosol] + H+ [cytosol] + Phosphate [cytosol] + Isethionate [cytosol]. Isethionate transport via ABC system, no gene assigned.
- ATP [cytosol] + H2O [cytosol] + L-Leucine [extracellular space] → ADP [cytosol] + H+ [cytosol] + L-Leucine [cytosol] + Phosphate [cytosol]. L-leucine transport via ABC system, encoded by urtB and ON22_RS09975 and ON22_RS09985 and ON22_RS09995 and ON22_RS09990.
- H+ [extracellular space] + L-Leucine [extracellular space] ⇌ H+ [cytosol] + L-Leucine [cytosol]. L leucine reversible transport via proton symport, encoded by ON22_RS12370 and WP_033242097.1.
- L-Leucine [periplasm] + Sodium [periplasm] ⇌ L-Leucine [cytosol] + Sodium [cytosol]. L-leucine transport in via sodium symport, no gene assigned.
- L-Lactate [cytosol] + H+ [extracellular space] → H+ [cytosol] + L-Lactate [extracellular space]. L LACt3, encoded by WP_033246763.1.
- ATP [cytosol] + H2O [cytosol] + Laminaribiose [extracellular space] → ADP [cytosol] + H+ [cytosol] + Phosphate [cytosol] + Laminaribiose [cytosol]. Laminoribiose transport via ABC-transporter, no gene assigned.
- L-Lysine [cytosol] + H+ [extracellular space] → H+ [cytosol] + L-Lysine [extracellular space]. L lysine transport out via proton antiport reversible, encoded by ON22_RS17190.
- H+ [extracellular space] + D-Malate [extracellular space] → H+ [cytosol] + D-Malate [cytosol]. D malate transport in via proton symport, no gene assigned.
- L-Lactate [cytosol] + Sodium [cytosol] + 2 H+ [extracellular space] + L-Malate [extracellular space] → 2 H+ [cytosol] + L-Malate [cytosol] + L-Lactate [extracellular space] + Sodium [extracellular space]. Malate HNa lactate antiporter, encoded by ON22_RS18375.
- H+ [extracellular space] + L-Malate [extracellular space] ⇌ H+ [cytosol] + L-Malate [cytosol]. L malate reversible transport via proton symport, encoded by ON22_RS10900.
- ATP [cytosol] + H2O [cytosol] + Maltoheptaose [extracellular space] → ADP [cytosol] + H+ [cytosol] + Maltoheptaose [cytosol] + Phosphate [cytosol]. MALTHPabc, encoded by ON22_RS07680 and ON22_RS26055 and ON22_RS26060.
- Magnesium [extracellular space] → Magnesium [cytosol]. Magnesium transport in/out via permease (no H+), encoded by mgtE or ON22_RS20840 or ON22_RS20860.
- H+ [extracellular space] + Mn2+ [extracellular space] → H+ [cytosol] + Mn2+ [cytosol]. Manganese transport in via proton symport, no gene assigned.
- ATP [cytosol] + H2O [cytosol] + Molybdate [extracellular space] → ADP [cytosol] + H+ [cytosol] + Molybdate [cytosol] + Phosphate [cytosol]. Molybdate transport via ABC system (EC 3.6.3.29), no gene assigned.
- Sodium [cytosol] + 2 H+ [extracellular space] → 2 H+ [cytosol] + Sodium [extracellular space]. Sodium proton antiporter (H:NA is 2), encoded by WP_081595242.1.
- Nitrite [cytosol] + Nitrate [extracellular space] → Nitrate [cytosol] + Nitrite [extracellular space]. Nitrate transport in via nitrite antiport, encoded by WP_081595307.1.
- H+ [periplasm] + Undecaprenyl diphosphate galactose-rhamnose-mannose-abequose-acetyl [cytosol] → H+ [cytosol] + Undecaprenyl diphosphate galactose-rhamnose-mannose-abequose-acetyl [periplasm]. O-antigen unit (O5) translocase, no gene assigned.
- Undecaprenyl diphosphate galactose-rhamnose-mannose-abequose-acetyl [periplasm] → Undecaprenyl diphosphate galactose-rhamnose-mannose-abequose-acetyl [extracellular space]. O-antigen unit (O5) translocase, no gene assigned.
- Phthiocerol dimycocerosate A (Mtb) [cytosol] → Phthiocerol dimycocerosate A (Mtb) [extracellular space]. Pdima translocase, no gene assigned.
- ATP [cytosol] + H2O [cytosol] + Phosphate [extracellular space] → ADP [cytosol] + H+ [cytosol] + 2 Phosphate [cytosol]. Phosphate transport via ABC system (EC 3.6.3.27), encoded by pstB.
- ATP [cytosol] + H2O [cytosol] + L-Proline [extracellular space] → ADP [cytosol] + H+ [cytosol] + Phosphate [cytosol] + L-Proline [cytosol]. L-proline transport via ABC system, encoded by ON22_RS12765 and ON22_RS32670.
- ATP [cytosol] + H2O [cytosol] + D-Ribose [extracellular space] → ADP [cytosol] + H+ [cytosol] + Phosphate [cytosol] + D-Ribose [cytosol]. D-ribose transport via ABC system (EC 3.6.3.17), encoded by ON22_RS07680 and ON22_RS26055 and ON22_RS26060.
- H+ [extracellular space] + Shikimate [extracellular space] ⇌ H+ [cytosol] + Shikimate [cytosol]. SKMt2, encoded by ON22_RS16300.
- H+ [extracellular space] + Sulfate [extracellular space] → H+ [cytosol] + Sulfate [cytosol]. Sulfate transport in via proton symport, encoded by WP_033241531.1 or ON22_RS08900.
- H+ [periplasm] + Spermidine [periplasm] → H+ [cytosol] + Spermidine [cytosol]. Spermidine transport in via proton symport, no gene assigned.
- Sulfur [extracellular space] ⇌ Sulfur [cytosol]. Sulfur diffusion, spontaneous (no gene).
- ATP [cytosol] + H2O [cytosol] + Sulfoacetate [extracellular space] → ADP [cytosol] + H+ [cytosol] + Phosphate [cytosol] + Sulfoacetate [cytosol]. Sulfoacetate transport via ABC system, no gene assigned.
- ATP [cytosol] + H2O [cytosol] + Sulfate [extracellular space] → ADP [cytosol] + H+ [cytosol] + Phosphate [cytosol] + Sulfate [cytosol]. Sulfate transport via ABC system (EC 3.6.3.25), encoded by ON22_RS30220 or (cysW and ON22_RS07310 and ON22_RS07295 and WP_086007685.1).
- Succinate [cytosol] + L-tartrate [extracellular space] ⇌ L-tartrate [cytosol] + Succinate [extracellular space]. Tartrate/succinate antiporter, no gene assigned.
- ATP [cytosol] + H2O [cytosol] + Taurine [extracellular space] → ADP [cytosol] + H+ [cytosol] + Phosphate [cytosol] + Taurine [cytosol]. Taurine transport via ABC system (EC 3.6.3.36), encoded by ON22_RS20270 and ON22_RS27640 and WP_086007713.1.
- H+ [extracellular space] + L-Threonine [extracellular space] ⇌ H+ [cytosol] + L-Threonine [cytosol]. L threonine reversible transport via proton symport, encoded by ON22_RS10840.
- ATP [cytosol] + H2O [cytosol] + Trehalose [extracellular space] → ADP [cytosol] + H+ [cytosol] + Phosphate [cytosol] + Trehalose [cytosol]. Trehalose  transport via ABC system, encoded by ON22_RS07680 and ON22_RS26055 and ON22_RS26060.
- ATP [cytosol] + H2O [cytosol] + Thiosulfate [extracellular space] → ADP [cytosol] + H+ [cytosol] + Phosphate [cytosol] + Thiosulfate [cytosol]. Thiosulfate transport via ABC system (EC 3.6.3.25), encoded by ON22_RS30220 or (cysW and ON22_RS07310 and ON22_RS07295 and WP_086007685.1).
- H+ [extracellular space] + Urate [extracellular space] ⇌ H+ [cytosol] + Urate [cytosol]. Urate permease, encoded by ON22_RS05980.
- H+ [extracellular space] + L-Valine [extracellular space] ⇌ H+ [cytosol] + L-Valine [cytosol]. L valine reversible transport via proton symport, encoded by ON22_RS12370 and WP_033242097.1.
- H+ [extracellular space] + Xanthine [extracellular space] → H+ [cytosol] + Xanthine [cytosol]. Xanthine transport in via proton symport, encoded by ON22_RS05980.
- ATP [cytosol] + H2O [cytosol] + Xylotriose [extracellular space] → ADP [cytosol] + H+ [cytosol] + Phosphate [cytosol] + Xylotriose [cytosol]. Xylotriose ABC transport, no gene assigned.
- ATP [cytosol] + H2O [cytosol] + D-Xylose [extracellular space] → ADP [cytosol] + H+ [cytosol] + Phosphate [cytosol] + D-Xylose [cytosol]. D-xylose transport via ABC system, encoded by ON22_RS07680 and ON22_RS26055 and ON22_RS26060.
- ATP [cytosol] + H2O [cytosol] + Xylobiose [extracellular space] → ADP [cytosol] + H+ [cytosol] + Phosphate [cytosol] + Xylobiose [cytosol]. Xylobiose ABC transport, no gene assigned.
- Cadmium [cytosol] + H+ [extracellular space] + Potassium [extracellular space] → H+ [cytosol] + Potassium [cytosol] + Cadmium [extracellular space]. Cadminum transport out via antiport, encoded by WP_033244156.1.
- Potassium [cytosol] + Sodium [extracellular space] → Sodium [cytosol] + Potassium [extracellular space]. NAKtr, encoded by ON22_RS33465.
- ATP [cytosol] + H2O [cytosol] + Potassium [extracellular space] → ADP [cytosol] + H+ [cytosol] + Potassium [cytosol] + Phosphate [cytosol]. Potassium ABC transporter (EC 3.6.3.12), encoded by kdpA and kdpB and ON22_RS30195.
- Zinc [cytosol] + H+ [extracellular space] + Potassium [extracellular space] → H+ [cytosol] + Potassium [cytosol] + Zinc [extracellular space]. Zinc transport out via antiport, encoded by WP_033244156.1.
- Citrate [extracellular space] + H+ [extracellular space] + Zinc [extracellular space] → Citrate [cytosol] + H+ [cytosol] + Zinc [cytosol]. Citrate transport in via Zn complex, no gene assigned.
- ATP [cytosol] + H2O [cytosol] + Cu2+ [extracellular space] → ADP [cytosol] + Cu2+ [cytosol] + H+ [cytosol] + Phosphate [cytosol]. Copper transport via ABC system (EC 3.6.3.4), encoded by ON22_RS00520.
- ATP [cytosol] + Cu2+ [cytosol] + H2O [cytosol] → ADP [cytosol] + H+ [cytosol] + Phosphate [cytosol] + Cu2+ [extracellular space]. Copper export via ATPase (EC 3.6.3.4), encoded by ON22_RS00520 or ON22_RS06405 or WP_086007813.1.

Genes: ON22_RS06785, ON22_RS22880, WP_051158231.1, WP_033244156.1, ON22_RS12765, ON22_RS32670, ON22_RS20840, ON22_RS05970, ON22_RS00520, ON22_RS06405, WP_086007813.1, ON22_RS16905, eat, obgE, era, ON22_RS12675, ON22_RS12670, ON22_RS23340, ON22_RS10900, ON22_RS25970, ON22_RS18045, ON22_RS07680, ON22_RS26055, ON22_RS26060, ON22_RS08410, ON22_RS35535, ON22_RS16980, WP_033241470.1, ON22_RS16975, ON22_RS24725, ON22_RS10030, WP_051157391.1, ON22_RS07890, ON22_RS08130, ON22_RS17465, ON22_RS12370, WP_033242097.1, kdpA, kdpB, ON22_RS30195, urtB, ON22_RS09975, ON22_RS09985, ON22_RS09995, ON22_RS09990, WP_033246763.1, ON22_RS17190, ON22_RS18375, mgtE, ON22_RS20860, ON22_RS33465, WP_081595242.1, WP_081595307.1, pstB, ON22_RS16300, WP_033241531.1, ON22_RS08900, ON22_RS30220, cysW, ON22_RS07310, ON22_RS07295, WP_086007685.1, ON22_RS20270, ON22_RS27640, WP_086007713.1, ON22_RS10840, ON22_RS05980